7-cyano-7-deazaguanine biosynthesis in Streptomyces chartreusis

Class: Purine metabolism. Proteins placed by automatic annotation (unreviewed entries).

Member: 6-carboxytetrahydropterin synthase (EC 4.1.2.50). Genes: HUT05_08695 (A0A7H8T1V5)
  7,8-dihydroneopterin 3'-triphosphate + H2O = 6-carboxy-5,6,7,8-tetrahydropterin + triphosphate + acetaldehyde + 2 H(+) [RHEA:27966]
